One subsystem of 16bestgem Saccharina japonica, a genome-scale metabolic model of Saccharina japonica: 5 reactions and 21 genes.

1. (3R)-3-hydroxyacyl-[acyl-carrier protein] hydro-lyase (trans-2-enoyl-[acyl-carrier protein]-forming)
   a (3R)-3-hydroxyacyl-[acyl-carrier protein] => a trans-2-enoyl-[acyl-carrier protein] + H2O  (cytosol)
   Genes: SJ10275

2. 2,3,4-saturated-fatty-acid-[acp] reductase
   a trans-2-enoyl-[acyl-carrier protein] + NADH + H+ => a 2,3,4-saturated fatty acyl-[acp] + NAD+  (cytosol)
   Genes: (SJ08543) or (SJ03883) or (SJ00320) or (SJ07284)

3. 3-oxoacyl-[acyl-carrier protein] synthase
   a 2,3,4-saturated fatty acyl-[acp] + a malonyl-[acp] + H+ => a 3-oxoacyl-[acp] + CO2 + a soluble [acyl-carrier protein]  (cytosol)
   Genes: (SJ04443) or (SJ00005) or (SJ15984) or (SJ00005 and SJ15984) or (SJ02248) or (SJ18059) or (SJ06617) or (SJ10624) or (SJ15983)

4. 3-oxoacyl-[acyl-carrier-protein] reductase (NADPH)
   a 3-oxoacyl-[acp] + NADPH + H+ => a (3R)-3-hydroxyacyl-[acyl-carrier protein] + NADP+  (cytosol)
   Genes: (SJ13014) or (SJ03584 and SJ03583) or (SJ11017) or (SJ01139) or (SJ04229) or (SJ05990) or (SJ17743)

5. 2,3,4-saturated fatty acyl-[acp] dehydrogenase
   NADPH + a trans-2-enoyl-[acyl-carrier protein] + H+ => a 2,3,4-saturated fatty acyl-[acp] + NADP+  (cytosol)
   Genes: (SJ03883) or (SJ00320)

Subsystem: fatty acid elongation -- saturated